Organism: Spirosoma pollinicola. Proteins placed by automatic annotation (unreviewed entries).

Sub-pathway: CoA from (R)-pantothenate
Step 1 of 5: pantothenate kinase (EC 2.7.1.33). Genes: coaX (CWM47_06980, A0A2K8YVD1), coaX (CWM47_23095, A0A2K8Z3L7)
  (R)-pantothenate + ATP = (R)-4'-phosphopantothenate + ADP + H(+) [RHEA:16373]
Step 3 of 5: phosphopantothenoylcysteine decarboxylase (EC 4.1.1.36); phosphopantothenate--cysteine ligase (CTP) (EC 6.3.2.5). Genes: coaBC (CWM47_07020, A0A2K8YVH3)
  N-[(R)-4-phosphopantothenoyl]-L-cysteine + H(+) = (R)-4'-phosphopantetheine + CO2 [RHEA:16793]
  (R)-4'-phosphopantothenate + L-cysteine + CTP = N-[(R)-4-phosphopantothenoyl]-L-cysteine + CMP + diphosphate + H(+) [RHEA:19397]
Step 4 of 5: pantetheine-phosphate adenylyltransferase (EC 2.7.7.3). Genes: coaD (CWM47_19190, A0A2K8ZBX8)
  (R)-4'-phosphopantetheine + ATP + H(+) = 3'-dephospho-CoA + diphosphate [RHEA:19801]
Step 5 of 5: dephospho-CoA kinase (EC 2.7.1.24). Genes: coaE (CWM47_23415, A0A2K8Z3T1)
  3'-dephospho-CoA + ATP = ADP + CoA + H(+) [RHEA:18245]

Pathway: coenzyme A biosynthesis (cofactor biosynthesis) in Spirosoma pollinicola.
